Membrane Lipid Metabolism in Herminiimonas arsenicoxydans
Subsystem of EMBL GEMs Herminiimonas arsenicoxydans, a genome-scale metabolic model of Herminiimonas arsenicoxydans. It holds 53 reactions and 26 genes.
The model file names no subsystems; reactions are grouped by the subsystem or pathway that their identifiers have in BiGG, VMH, KEGG or MetaCyc, so a group may be only a fragment of its pathway.

- Butanoyl-CoA + FAD <-> Crotonoyl-CoA + FADH2 in the cytosol. Acyl-CoA dehydrogenase (butanoyl-CoA) (EC 1.3.99.3), encoded by WP_011870161.1 or WP_011870561.1 or WP_011872208.1.
- (S)-3-Hydroxybutanoyl-CoA <-> Crotonoyl-CoA + H2O in the cytosol. 3-hydroxyacyl-CoA dehydratase (3-hydroxybutanoyl-CoA) (EC 4.2.1.55), encoded by WP_011869788.1 or WP_011872100.1.
- FAD + Hexanoyl-CoA (n-C6:0CoA) <-> FADH2 + Trans-Hex-2-enoyl-CoA in the cytosol. Acyl-CoA dehydrogenase (hexanoyl-CoA) (EC 1.3.99.3), encoded by WP_011870161.1 or WP_011870561.1 or WP_011872208.1.
- (S)-3-Hydroxyhexanoyl-CoA <-> H2O + Trans-Hex-2-enoyl-CoA in the cytosol. 3-hydroxyacyl-CoA dehydratase (3-hydroxyhexanoyl-CoA) (EC 4.2.1.74), encoded by WP_011869788.1 or WP_011872100.1.
- FAD + Octanoyl-CoA (n-C8:0CoA) <-> FADH2 + Trans-Oct-2-enoyl-CoA in the cytosol. Acyl-CoA dehydrogenase (octanoyl-CoA) (EC 1.3.99.3), encoded by WP_011870161.1 or WP_011870561.1 or WP_011872208.1.
- (S)-3-Hydroxyoctanoyl-CoA <-> H2O + Trans-Oct-2-enoyl-CoA in the cytosol. 3-hydroxyacyl-CoA dehydratase (3-hydroxyoctanoyl-CoA) (EC 4.2.1.74), encoded by WP_011869788.1 or WP_011872100.1.
- Dodecanoyl-CoA (n-C12:0CoA) + FAD -> Trans-Dodec-2-enoyl-CoA + FADH2 in the cytosol. Acyl-CoA dehydrogenase (dodecanoyl-CoA) (EC 1.3.99.3), encoded by WP_011870161.1 or WP_011870561.1 or WP_011872208.1.
- (S)-3-Hydroxydodecanoyl-CoA <-> Trans-Dodec-2-enoyl-CoA + H2O in the cytosol. 3-hydroxyacyl-CoA dehydratase (3-hydroxydodecanoyl-CoA) (EC 4.2.1.74), encoded by WP_011869788.1 or WP_011872100.1.
- FAD + Tetradecanoyl-CoA (n-C14:0CoA) <-> FADH2 + Trans-Tetradec-2-enoyl-CoA in the cytosol. Acyl-CoA dehydrogenase (tetradecanoyl-CoA) (EC 1.3.99.3), encoded by WP_011870161.1 or WP_011870561.1 or WP_011872208.1.
- Tetradecenoyl-CoA (n-C14:1CoA) <-> Trans-Tetradec-2-enoyl-CoA in the cytosol. 3-cis-2-trans-enoyl-CoA isomerase (EC 5.3.3.8), encoded by WP_011870192.1 or WP_011872100.1.
- (S)-3-Hydroxytetradecanoyl-CoA <-> H2O + Trans-Tetradec-2-enoyl-CoA in the cytosol. 3-hydroxyacyl-CoA dehydratase (3-hydroxytetradecanoyl-CoA) (EC 4.2.1.74), encoded by WP_011869788.1 or WP_011872100.1.
- FAD + Stearoyl-CoA (n-C18:0CoA) <-> FADH2 + Trans-Octadec-2-enoyl-CoA in the cytosol. Acyl-CoA dehydrogenase (octadecanoyl-CoA), encoded by WP_011870161.1 or WP_011870561.1 or WP_011872208.1.
- Octadecenoyl-CoA (n-C18:1CoA) <-> Trans-Octadec-2-enoyl-CoA in the cytosol. 3-cis-2-trans-enoyl-CoA isomerase (EC 5.3.3.8), encoded by WP_011870192.1 or WP_011872100.1.
- (S)-3-Hydroxyoctadecanoyl-CoA <-> H2O + Trans-Octadec-2-enoyl-CoA in the cytosol. 3-hydroxyacyl-CoA dehydratase (3-hydroxyoctadecanoyl-CoA) (EC 4.2.1.134), encoded by WP_011872100.1.
- Hexadecenoyl-CoA (n-C16:1CoA) <-> Trans-Hexadec-2-enoyl-CoA in the cytosol. 3-cis-2-trans-enoyl-CoA isomerase (EC 5.3.3.8), encoded by WP_011870192.1 or WP_011872100.1.
- FAD + Palmitoyl-CoA (n-C16:0CoA) <-> FADH2 + Trans-Hexadec-2-enoyl-CoA in the cytosol. Acyl-CoA dehydrogenase (hexadecanoyl-CoA) (EC 1.3.99.3), encoded by WP_011870161.1 or WP_011870561.1 or WP_011872208.1.
- (S)-3-Hydroxyhexadecanoyl-CoA <-> H2O + Trans-Hexadec-2-enoyl-CoA in the cytosol. 3-hydroxyacyl-CoA dehydratase (3-hydroxyhexadecanoyl-CoA) (EC 4.2.1.74), encoded by WP_011869788.1 or WP_011872100.1.
- (S)-3-Hydroxybutanoyl-CoA + NAD+ -> Acetoacetyl-CoA + H+ + NADH in the cytosol. 3-hydroxyacyl-CoA dehydrogenase (acetoacetyl-CoA) (EC 1.1.1.35), encoded by WP_011870192.1 or WP_011871820.1.
- 2 Acetyl-CoA <-> Acetoacetyl-CoA + CoA in the cytosol. Acetyl-CoA C-acetyltransferase (EC 2.3.1.9), encoded by WP_011870119.1 or WP_011872206.1.
- (S)-3-Hydroxyoctadecanoyl-CoA + NAD+ -> 3-Oxooctadecanoyl-CoA + H+ + NADH in the cytosol. 3-hydroxyacyl-CoA dehydrogenase (3-oxooctadecanoyl-CoA) (EC 1.1.1.35), encoded by WP_011870192.1.
- 3-Oxooctadecanoyl-CoA + CoA <-> Acetyl-CoA + Palmitoyl-CoA (n-C16:0CoA) in the cytosol. Acetyl-CoA acyltransferase (hexadecanoyl-CoA), (r), no gene assigned.
- Acetyl-CoA + Butanoyl-CoA <-> 3-Oxohexanoyl-CoA + CoA in the cytosol. Acetyl-CoA C-acyltransferase (butanoyl-CoA) (r) (EC 2.3.1.9), encoded by WP_011872206.1.
- 3-Oxohexanoyl-CoA + H+ + NADH <-> (S)-3-Hydroxyhexanoyl-CoA + NAD+ in the cytosol. 3-hydroxyacyl-CoA dehydrogenase (3-oxohexanoyl-CoA) (EC 1.1.1.35), encoded by WP_011872207.1.
- (S)-3-Hydroxyhexanoyl-CoA + NAD+ -> 3-Oxohexanoyl-CoA + H+ + NADH in the cytosol. 3-hydroxyacyl-CoA dehydrogenase (3-oxohexanoyl-CoA) (EC 1.1.1.35), encoded by WP_011870192.1 or WP_011871820.1.
- Acetyl-CoA + Hexanoyl-CoA (n-C6:0CoA) <-> 3-Oxooctanoyl-CoA + CoA in the cytosol. Acetyl-CoA C-acyltransferase (hexanoyl-CoA) (r) (EC 2.3.1.9), encoded by WP_011872206.1.
- 3-Oxooctanoyl-CoA + H+ + NADH <-> (S)-3-Hydroxyoctanoyl-CoA + NAD+ in the cytosol. 3-hydroxyacyl-CoA dehydrogenase (3-oxooctanoyl-CoA) (EC 1.1.1.35), encoded by WP_011872207.1.
- (S)-3-Hydroxyoctanoyl-CoA + NAD+ -> 3-Oxooctanoyl-CoA + H+ + NADH in the cytosol. 3-hydroxyacyl-CoA dehydrogenase (3-oxooctanoyl-CoA) (EC 1.1.1.35), encoded by WP_011870192.1 or WP_011871820.1.
- Acetyl-CoA + Octanoyl-CoA (n-C8:0CoA) <-> 3-Oxodecanoyl-CoA + CoA in the cytosol. Acetyl-CoA C-acyltransferase (octanoyl-CoA) (r) (EC 2.3.1.9), encoded by WP_011872206.1.
- 3-Oxodecanoyl-CoA + H+ + NADH <-> (S)-3-Hydroxydecanoyl-CoA + NAD+ in the cytosol. 3-hydroxyacyl-CoA dehydrogenase (3-oxodecanoyl-CoA) (EC 1.1.1.35), encoded by WP_011872207.1.
- (S)-3-Hydroxydecanoyl-CoA <-> Trans-Dec-2-enoyl-CoA + H2O in the cytosol. 3-hydroxyacyl-CoA dehydratase (3-hydroxydecanoyl-CoA) (EC 4.2.1.74), encoded by WP_011869788.1 or WP_011872100.1.
- Decanoyl-CoA (n-C10:0CoA) + FAD <-> Trans-Dec-2-enoyl-CoA + FADH2 in the cytosol. Acyl-CoA dehydrogenase (decanoyl-CoA) (EC 1.3.99.3), encoded by WP_011870161.1 or WP_011870561.1 or WP_011872208.1.
- (S)-3-Hydroxydecanoyl-CoA + NAD+ -> 3-Oxodecanoyl-CoA + H+ + NADH in the cytosol. 3-hydroxyacyl-CoA dehydrogenase (3-oxodecanoyl-CoA) (EC 1.1.1.35), encoded by WP_011870192.1 or WP_011871820.1.
- Acetyl-CoA + Dodecanoyl-CoA (n-C12:0CoA) <-> 3-Oxotetradecanoyl-CoA + CoA in the cytosol. Acetyl-CoA C-acyltransferase (dodecanoyl-CoA) (r) (EC 2.3.1.9), encoded by WP_011872206.1.
- 3-Oxotetradecanoyl-CoA + H+ + NADH <-> (S)-3-Hydroxytetradecanoyl-CoA + NAD+ in the cytosol. 3-hydroxyacyl-CoA dehydrogenase (3-oxotetradecanoyl-CoA) (EC 1.1.1.35), encoded by WP_011872207.1.
- (S)-3-Hydroxytetradecanoyl-CoA + NAD+ -> 3-Oxotetradecanoyl-CoA + H+ + NADH in the cytosol. 3-hydroxyacyl-CoA dehydrogenase (3-oxotetradecanoyl-CoA) (EC 1.1.1.35), encoded by WP_011870192.1 or WP_011871820.1.
- Acetyl-CoA + Tetradecanoyl-CoA (n-C14:0CoA) <-> 3-Oxohexadecanoyl-CoA + CoA in the cytosol. Acetyl-CoA C-acyltransferase (tetradecanoyl-CoA) (r) (EC 2.3.1.9), encoded by WP_011872206.1.
- 3-Oxohexadecanoyl-CoA + H+ + NADH <-> (S)-3-Hydroxyhexadecanoyl-CoA + NAD+ in the cytosol. 3-hydroxyacyl-CoA dehydrogenase (3-oxohexadecanoyl-CoA) (EC 1.1.1.35), encoded by WP_011872207.1.
- (S)-3-Hydroxyhexadecanoyl-CoA + NAD+ -> 3-Oxohexadecanoyl-CoA + H+ + NADH in the cytosol. 3-hydroxyacyl-CoA dehydrogenase (3-oxohexadecanoyl-CoA) (EC 1.1.1.35), encoded by WP_011870192.1 or WP_011871820.1.
- Acetyl-CoA + ATP + Bicarbonate -> ADP + H+ + Malonyl-CoA + Phosphate in the cytosol. Acetyl-CoA carboxylase (EC 6.4.1.2), encoded by WP_011870736.1 and WP_011870796.1 and WP_011872136.1 and WP_011872137.1.
- Acyl carrier protein + Malonyl-CoA <-> CoA + Malonyl-[acyl-carrier protein] in the cytosol. Malonyl-CoA-ACP transacylase (EC 2.3.1.86), encoded by WP_011870980.1 or WP_011871494.1 or (WP_011871492.1 and WP_011871494.1).
- Acetoacetyl-ACP + 14 H+ + 4 Malonyl-[acyl-carrier protein] + 10 NADPH -> 4 Acyl carrier protein + 4 CO2 + Dodecanoyl-ACP (n-C12:0ACP) + 5 H2O + 10 NADP+ in the cytosol. Fatty acid biosynthesis (n-C12:0), encoded by WP_011871491.1 and WP_011871493.1 and WP_011871724.1 and WP_041323245.1.
- Acyl carrier protein + Acetyl-CoA <-> Acetyl-ACP + CoA in the cytosol. Acetyl-CoA ACP transacylase (EC 2.3.1.86), encoded by WP_011871491.1 or WP_011871495.1 or WP_011872246.1 or (WP_011871492.1 and WP_011871495.1).
- Acetyl-ACP + H+ + Malonyl-[acyl-carrier protein] -> Acyl carrier protein + Acetoacetyl-ACP + CO2 in the cytosol. Beta-ketoacyl-ACP synthase (EC 2.3.1.86), encoded by WP_011871491.1 or WP_011872246.1.
- Acetoacetyl-ACP + 17 H+ + 5 Malonyl-[acyl-carrier protein] + 12 NADPH -> 5 Acyl carrier protein + 5 CO2 + 6 H2O + Myristoyl-ACP (n-C14:0ACP) + 12 NADP+ in the cytosol. Fatty acid biosynthesis (n-C14:0), encoded by WP_011871491.1 and WP_011871493.1 and WP_011871724.1 and WP_041323245.1.
- Acetoacetyl-ACP + 20 H+ + 6 Malonyl-[acyl-carrier protein] + 14 NADPH -> 6 Acyl carrier protein + 6 CO2 + 7 H2O + 14 NADP+ + Palmitoyl-ACP (n-C16:0ACP) in the cytosol. Fatty acid biosynthesis (n-C16:0), encoded by WP_011871491.1 and WP_011871493.1 and WP_011871724.1 and WP_041323245.1.
- Dodecanoyl-ACP (n-C12:0ACP) + 2 H+ + Malonyl-[acyl-carrier protein] + NADPH -> (R)-3-Hydroxytetradecanoyl-[acyl-carrier protein] + Acyl carrier protein + CO2 + NADP+ in the cytosol. 3-hydroxy-myristoyl-ACP synthesis, encoded by WP_011871491.1 and WP_011871493.1.
- Acetyl-CoA + H+ + Malonyl-[acyl-carrier protein] -> Acetoacetyl-ACP + CO2 + CoA in the cytosol. Beta-ketoacyl-ACP synthase (2) (EC 2.3.1.180), encoded by WP_011871491.1 or WP_011871495.1 or WP_011872246.1.
- H+ + Malonyl-[acyl-carrier protein] -> Acetyl-ACP + CO2 in the cytosol. Malonyl-ACP decarboxylase (EC 4.1.1.87), encoded by WP_011871491.1 or WP_011872246.1 or (WP_011870976.1 and WP_011870977.1).
- 3-Oxododecanoyl-CoA + CoA -> Acetyl-CoA + Decanoyl-CoA (n-C10:0CoA) in the cytosol. Acetyl-CoA C-acyltransferase (decanoyl-CoA) (r) (EC 2.3.1.9), encoded by WP_011872206.1.
- H2O + 0.02 CDPdiacylglycerol (E coli) -> CMP + 2 H+ + 0.02 Phosphatidate (E.coli) in the cytosol. CDP-Diacylglycerol pyrophostatase (Ecoli), no gene assigned.
- CTP + H+ + 0.02 Phosphatidate (E.coli) <-> Diphosphate + 0.02 CDPdiacylglycerol (E coli) in the cytosol. CDP-Diacylglycerol synthetase (Ecoli), encoded by WP_011870847.1.
- 3-Oxododecanoyl-CoA + H+ + NADH <-> (S)-3-Hydroxydodecanoyl-CoA + NAD+ in the cytosol. 3-hydroxyacyl-CoA dehydrogenase (3-oxododecanoyl-CoA) (EC 1.1.1.35), encoded by WP_011872207.1.
- (S)-3-Hydroxydodecanoyl-CoA + NAD+ -> 3-Oxododecanoyl-CoA + H+ + NADH in the cytosol. 3-hydroxyacyl-CoA dehydrogenase (3-oxododecanoyl-CoA) (EC 1.1.1.35), encoded by WP_011870192.1 or WP_011871820.1.

Genes: WP_011870119.1, WP_011872206.1, WP_011870736.1, WP_011870796.1, WP_011872136.1, WP_011872137.1, WP_011870161.1, WP_011870561.1, WP_011872208.1, WP_011871491.1, WP_011871495.1, WP_011872246.1, WP_011871492.1, WP_011871493.1, WP_011871724.1, WP_041323245.1, WP_011870192.1, WP_011872100.1, WP_011870847.1, WP_011869788.1, WP_011871820.1, WP_011872207.1, WP_011870976.1, WP_011870977.1, WP_011870980.1, WP_011871494.1